Protein modification > cysteine disulfide formation > mitochondrion
Chara braunii, MapMan bin assignment (PLAZA 5.0)

Identifier: 18.12.3
Parent bin: Protein modification > cysteine disulfide formation
Child terms with annotated genes: Protein modification > cysteine disulfide formation > mitochondrion > sulfhydryl oxidase (ERV1) (3)

Protein modification > cysteine disulfide formation > mitochondrion > sulfhydryl oxidase (ERV1) (3):
CBR_g2851, CBR_g31027, CBR_g38847
